Pathway: Pantothenate and CoA biosynthesis - Mycobacterium lepraemurium
KEGG pathway mlp00770
Organism: Mycobacterium lepraemurium (Prokaryotes > Bacteria > Actinomycetota > Mycobacterium)
Derived from the reference map by orthology, which does not show that the pathway is active here.
Class: Metabolism > Metabolism of cofactors and vitamins

[Pantothenate biosynthesis, valine/L-aspartate => pantothenate (module M00119, complete in this genome)]
1) L-Valine <=> 3-Methyl-2-oxobutanoic acid. L-Valine + 2-Oxoglutarate <=> 3-Methyl-2-oxobutanoic acid + L-Glutamate (R01214, EC 2.6.1.42). Catalysed by branched-chain amino acid aminotransferase: MLM_1970.
2) 3-Methyl-2-oxobutanoic acid => 2-Dehydropantoate. 5,10-Methylenetetrahydrofolate + 3-Methyl-2-oxobutanoic acid + H2O <=> Tetrahydrofolate + 2-Dehydropantoate (R01226, EC 2.1.2.11). Catalysed by 3-methyl-2-oxobutanoate hydroxymethyltransferase: MLM_1948.
3) 2-Dehydropantoate <=> (R)-Pantoate. (R)-Pantoate + NADP+ <=> 2-Dehydropantoate + NADPH + H+ (R02472, EC 1.1.1.169). Catalysed by 2-dehydropantoate 2-reductase: MLM_1651.
4) New starting compound: L-Aspartate => beta-Alanine. L-Aspartate <=> beta-Alanine + CO2 (R00489, EC 4.1.1.11). Catalysed by aspartate 1-decarboxylase: MLM_0696.
5) (R)-Pantoate + beta-Alanine => Pantothenate. ATP + (R)-Pantoate + beta-Alanine <=> AMP + Diphosphate + Pantothenate (R02473, EC 6.3.2.1). Catalysed by pantoate--beta-alanine ligase: MLM_0695.

[Coenzyme A biosynthesis, pantothenate => CoA (module M00120, complete in this genome)]
1) Pantothenate => D-4'-Phosphopantothenate. ATP + Pantothenate <=> ADP + D-4'-Phosphopantothenate (R03018, EC 2.7.1.33). Catalysed by type I pantothenate kinase: MLM_1162; type III pantothenate kinase: MLM_0697.
2) D-4'-Phosphopantothenate => (R)-4'-Phosphopantothenoyl-L-cysteine. CTP + D-4'-Phosphopantothenate + L-Cysteine <=> CMP + Diphosphate + (R)-4'-Phosphopantothenoyl-L-cysteine (R04231, EC 6.3.2.5). Catalysed by phosphopantothenoylcysteine decarboxylase / phosphopantothenate---cysteine ligase: MLM_1706.
3) (R)-4'-Phosphopantothenoyl-L-cysteine => Pantetheine 4'-phosphate. (R)-4'-Phosphopantothenoyl-L-cysteine <=> Pantetheine 4'-phosphate + CO2 (R03269, EC 4.1.1.36). Catalysed by phosphopantothenoylcysteine decarboxylase / phosphopantothenate---cysteine ligase: MLM_1706.
4) Pantetheine 4'-phosphate <=> Dephospho-CoA. ATP + Pantetheine 4'-phosphate <=> Diphosphate + Dephospho-CoA (R03035, EC 2.7.7.3). Catalysed by pantetheine-phosphate adenylyltransferase: MLM_3022.
5) Dephospho-CoA => CoA. ATP + Dephospho-CoA <=> ADP + CoA (R00130, EC 2.7.1.24). Catalysed by dephospho-CoA kinase: MLM_2520.

[Further reactions]
3-Aminopropanal => beta-Alanine. 3-Aminopropanal + NAD+ + H2O <=> beta-Alanine + NADH + H+ (R00904, EC 1.2.1.3). Catalysed by aldehyde dehydrogenase (NAD+): MLM_0329, MLM_0436, MLM_1258.
Pantetheine 4'-phosphate <=> Dephospho-CoA. Dephospho-CoA + H2O <=> Pantetheine 4'-phosphate + AMP (R03036, EC 3.6.1.9). Catalysed by nucleoside triphosphate diphosphatase: MLM_1109.
CoA + Apo-[acyl-carrier protein] => Acyl-carrier protein + Adenosine 3',5'-bisphosphate. CoA + Apo-[acyl-carrier protein] <=> Adenosine 3',5'-bisphosphate + Acyl-carrier protein (R01625, EC 2.7.8.7). Catalysed by holo-[acyl-carrier protein] synthase: MLM_2852; enterobactin synthetase component D / holo-[acyl-carrier protein] synthase: MLM_1419.
Acyl-carrier protein => Pantetheine 4'-phosphate + Apo-[acyl-carrier protein]. Acyl-carrier protein + H2O <=> Pantetheine 4'-phosphate + Apo-[acyl-carrier protein] (R01623, EC 3.1.4.14). Catalysed by [acyl-carrier-protein] phosphodiesterase: MLM_1418.
Pyruvate => (S)-2-Acetolactate. (S)-2-Acetolactate + CO2 <=> 2 Pyruvate (R00226, EC 2.2.1.6). Catalysed by acetolactate synthase I/II/III large subunit: MLM_0447, MLM_3060; acetolactate synthase I/III small subunit: MLM_3059.
(S)-2-Acetolactate => (R)-2,3-Dihydroxy-3-methylbutanoate. (R)-2,3-Dihydroxy-3-methylbutanoate + NADP+ <=> (S)-2-Acetolactate + NADPH + H+ (R04439, EC 1.1.1.86). Catalysed by ketol-acid reductoisomerase: MLM_3058.
(R)-2,3-Dihydroxy-3-methylbutanoate => 3-Methyl-2-oxobutanoic acid. (R)-2,3-Dihydroxy-3-methylbutanoate <=> 3-Methyl-2-oxobutanoic acid + H2O (R04441, EC 4.2.1.9). Catalysed by dihydroxy-acid dehydratase: MLM_0393.
Pantetheine => Pantetheine 4'-phosphate. ATP + Pantetheine <=> ADP + Pantetheine 4'-phosphate (R02971, EC 2.7.1.33). Catalysed by type I pantothenate kinase: MLM_1162; type III pantothenate kinase: MLM_0697.
N-((R)-Pantothenoyl)-L-cysteine => (R)-4'-Phosphopantothenoyl-L-cysteine. ATP + N-((R)-Pantothenoyl)-L-cysteine <=> ADP + (R)-4'-Phosphopantothenoyl-L-cysteine (R04391, EC 2.7.1.33). Catalysed by type I pantothenate kinase: MLM_1162; type III pantothenate kinase: MLM_0697.

[Other genes on the map]
/: holo-[acyl-carrier protein] synthase [EC:6.3.2.14 2.7.8.7]

[Modules complete in this genome]
Valine/isoleucine biosynthesis, pyruvate => valine / 2-oxobutanoate => isoleucine (M00019)
Pantothenate biosynthesis, valine/L-aspartate => pantothenate (M00119)
Coenzyme A biosynthesis, pantothenate => CoA (M00120)
